Organism: Alloactinosynnema L-07, genome GCF_900070365.1 (Actinomycetota); 8 of 13 orthologous groups of one pathway present.

- PanB, Ketopantoate hydroxymethyltransferase (COG0413; EC 2.1.2.11): BN1701_RS31900 (WP_054054989.1, 288 aa)
  (6R)-5,10-methylene-5,6,7,8-tetrahydrofolate + 3-methyl-2-oxobutanoate + H2O = 2-dehydropantoate + (6S)-5,6,7,8-tetrahydrofolate
- PanE, Ketopantoate reductase (COG1893; EC 1.1.1.169): BN1701_RS00470 (WP_255364673.1, 290 aa)
  (R)-pantoate + NADP(+) = 2-dehydropantoate + NADPH + H(+)
- GadA, Aspartate 1-decarboxylase (COG0076; EC 4.1.1.11): BN1701_RS04585 (WP_054045799.1, 463 aa), BN1701_RS13335 (WP_054048803.1, 417 aa), BN1701_RS33215 (WP_054055391.1, 452 aa)
  L-aspartate + H(+) = beta-alanine + CO2
- PanC, Pantothenate synthetase (pantoate--beta-alanine ligase, AMP-forming) (COG0414; EC 6.3.2.1): BN1701_RS28615 (WP_054053934.1, 297 aa)
  (R)-pantoate + beta-alanine + ATP = (R)-pantothenate + AMP + diphosphate + H(+)
- CoaA, Pantothenate kinase (COG1072; EC 2.7.1.33): BN1701_RS25615 (WP_054052975.1, 204 aa), BN1701_RS27235 (WP_054053487.1, 311 aa)
  (R)-pantothenate + ATP = (R)-4'-phosphopantothenate + ADP + H(+)
- CoaBC, Phosphopantothenoylcysteine synthetase (COG0452; EC 4.1.1.36;EC 6.3.2.5): BN1701_RS01140 (WP_054044614.1, 182 aa), BN1701_RS14175 (WP_054049068.1, 167 aa), BN1701_RS14255 (WP_082859852.1, 418 aa)
  N-[(R)-4-phosphopantothenoyl]-L-cysteine + H(+) = (R)-4'-phosphopantetheine + CO2; (R)-4'-phosphopantothenate + L-cysteine + CTP = N-[(R)-4-phosphopantothenoyl]-L-cysteine + CMP + diphosphate + H(+)
- CoaD, Phosphopantetheine adenylyltransferase (COG0669; EC 2.7.7.3): BN1701_RS17160 (WP_054050087.1, 164 aa)
  (R)-4'-phosphopantetheine + ATP + H(+) = 3'-dephospho-CoA + diphosphate
- CoaE, Dephospho-CoA kinase (COG0237; EC 2.7.1.24): BN1701_RS05535 (WP_054046115.1, 394 aa)
  3'-dephospho-CoA + ATP = ADP + CoA + H(+)
Not found in this genome: PanD (COG0853), aPPS (COG1701), PanK (COG5146), PoK (COG1829), CAB4 (COG1019)

Pathway or system: Pantothenate/CoA biosynthesis.
